Organism: Zoysia japonica ssp. nagirizaki
Source: MapMan bin assignment (PLAZA 5.0)

SNAP25-group component (3):
Zjn_sc00002.1.g10480.1.sm.mkhc, Zjn_sc00017.1.g06220.1.sm.mkhc, Zjn_sc00020.1.g01970.1.am.mk

MapMan bin: Vesicle trafficking > post-Golgi trafficking > target membrane fusion > membrane fusion complexes > Qbc-type SNARE components
Identifier: 22.3.5.1.3
Parent bin: Vesicle trafficking > post-Golgi trafficking > target membrane fusion > membrane fusion complexes
Child terms with annotated genes: Vesicle trafficking > post-Golgi trafficking > target membrane fusion > membrane fusion complexes > Qbc-type SNARE components > SNAP25-group component (3)
